MapMan bin: Solute transport > carrier-mediated transport > choline transporter (CHER/CTL1)
Species: Cardamine hirsuta
Database: MapMan bin assignment (PLAZA 5.0)
Identifier: 24.2.25
Parent bin: Solute transport > carrier-mediated transport

Genes assigned to this bin (1):
- CARHR090420
